Pathway: Thiamine metabolism - Pelagibacterium flavum
KEGG pathway pem00730
Organism: Pelagibacterium flavum (Prokaryotes > Bacteria > Alphaproteobacteria > Pelagibacterium)
Derived from the reference map by orthology, which does not show that the pathway is active here.
Class: Metabolism > Metabolism of cofactors and vitamins

Reactions
* 4-Amino-5-hydroxymethyl-2-methylpyrimidine diphosphate + 2-(2-Carboxy-4-methylthiazol-5-yl)ethyl phosphate => Thiamin monophosphate. 4-Amino-5-hydroxymethyl-2-methylpyrimidine diphosphate + 2-(2-Carboxy-4-methylthiazol-5-yl)ethyl phosphate <=> Thiamin monophosphate + Diphosphate + CO2 (R10712, EC 2.5.1.3). Catalysed by thiamine-phosphate pyrophosphorylase: OF122_04405.
* Thiamin monophosphate => Thiamine. Thiamin monophosphate + H2O <=> Thiamine + Orthophosphate (R02135, EC 3.1.3.1). Catalysed by alkaline phosphatase: OF122_14960.
* Thiamine => Thiamin diphosphate. ATP + Thiamine <=> AMP + Thiamin diphosphate (R00619, EC 2.7.6.2). Catalysed by thiamine pyrophosphokinase: OF122_04665.
* 4-Amino-5-hydroxymethyl-2-methylpyrimidine diphosphate + 4-Methyl-5-(2-phosphooxyethyl)thiazole => Thiamin monophosphate. 4-Amino-5-hydroxymethyl-2-methylpyrimidine diphosphate + 4-Methyl-5-(2-phosphooxyethyl)thiazole <=> Diphosphate + Thiamin monophosphate (R03223, EC 2.5.1.3). Catalysed by thiamine-phosphate pyrophosphorylase: OF122_04405.
* Thiamin diphosphate => Thiamin triphosphate. Thiamin diphosphate + ADP <=> Thiamin triphosphate + AMP (R11319, EC 2.7.4.3). Catalysed by adenylate kinase: OF122_09430.
* D-Glyceraldehyde 3-phosphate + Pyruvate => 1-Deoxy-D-xylulose 5-phosphate. Pyruvate + D-Glyceraldehyde 3-phosphate <=> 1-Deoxy-D-xylulose 5-phosphate + CO2 (R05636, EC 2.2.1.7). Catalysed by 1-deoxy-D-xylulose-5-phosphate synthase: dxs (OF122_04245).
* [Enzyme]-cysteine + L-Cysteine => [Enzyme]-S-sulfanylcysteine. [Enzyme]-cysteine + L-Cysteine <=> [Enzyme]-S-sulfanylcysteine + L-Alanine (R07460, EC 2.8.1.7). Catalysed by cysteine desulfurase: OF122_10030.
